RNA polymerase - Shewanella yunxiaonensis
KEGG pathway syk03020
Organism: Shewanella yunxiaonensis (Prokaryotes > Bacteria > other Gammaproteobacteria > Shewanella)
Projected from a reference pathway through KEGG orthologs, so not all of it need apply to this organism.
Class: Genetic Information Processing > Transcription

Genes:
rpoB (KDN34_00920): DNA-directed RNA polymerase subunit beta [K03043; EC 2.7.7.6]
rpoC (KDN34_00925): DNA-directed RNA polymerase subunit beta' [K03046; EC 2.7.7.6]
rpoA (KDN34_01080): DNA-directed RNA polymerase subunit alpha [K03040; EC 2.7.7.6]
rpoZ (KDN34_16210): DNA-directed RNA polymerase subunit omega [K03060; EC 2.7.7.6]
